POFUT2
Organism: Homo sapiens

Predicted complexes listed under this subunit:
1. LHX8, FIGLA, POFUT2 [hu.MAP3]